blepharophimosis-impaired intellectual development syndrome
Mus musculus, Rat Genome Database disease ontology annotations

A syndrome that is characterized by a distinct facial appearance with blepharophimosis and global development delay and that has material basis in heterozygous mutation in the SMARCA2 gene on chromosome 9p24.

Identifier: DOID:0081442
Synonyms: BIS; SMARCA2-related blepharophimosis-intellectual disability syndrome
Parent terms: is a autosomal dominant disease; is a blepharophimosis; is a intellectual disability; is a syndrome
Evidence codes: ISO sequence orthology

Genes annotated directly (1):
- Smarca2 (SWI/SNF related BAF chromatin remodeling complex subunit ATPase 2): ISO from OMIM; ISO from ClinVar PMID:12419247
